XMP biosynthesis via de novo pathway in Penicilliopsis zonata CBS 506.65

Class: Purine metabolism. Proteins placed by automatic annotation (unreviewed entries).

Sub-pathway: XMP from IMP
Step 1 of 1: IMP dehydrogenase (EC 1.1.1.205). Genes: ASPZODRAFT_95561 (A0A1L9SIR1)
  IMP + NAD(+) + H2O = XMP + NADH + H(+) [RHEA:11708]
